Cysteine and methionine metabolism - Superficieibacter sp. HKU1
KEGG pathway supe00270
Organism: Superficieibacter sp. HKU1 (Prokaryotes > Bacteria > Enterobacteria > Superficieibacter)
Genes are placed on KEGG's reference pathway by orthology. The organism may not use every step.
Class: Metabolism > Amino acid metabolism

Cysteine and methionine are sulfur-containing amino acids. Cysteine is synthesized from serine through different pathways in different organism groups. In bacteria and plants, cysteine is converted from serine (via acetylserine) by transfer of hydrogen sulfide. In animals, methionine-derived homocysteine is used as sulfur source and its condensation product with serine (cystathionine) is converted to cysteine. Cysteine is metabolized to pyruvate in multiple routes. Methionine is an essential amino acid, which animals cannot synthesize. In bacteria and plants, methionine is synthesized from aspartate. S-Adenosylmethionine (SAM), synthesized from methionine and ATP, is a methyl group donor in many important transfer reactions including DNA methylation for regulation of gene expression. SAM may also be used to regenerate methionine in the methionine salvage pathway.

Methionine salvage pathway (module M00034, complete in this genome):
Step 1: L-Methionine => S-Adenosyl-L-methionine. Orthophosphate + Diphosphate + S-Adenosyl-L-methionine <=> ATP + L-Methionine + H2O (R00177, EC 2.5.1.6). Catalysed by S-adenosylmethionine synthetase: metK (P0H77_17625), metK (P0H77_17965).
Step 2: S-Adenosyl-L-methionine => S-Adenosylmethioninamine. S-Adenosyl-L-methionine + H+ <=> S-Adenosylmethioninamine + CO2 (R00178, EC 4.1.1.50). Catalysed by S-adenosylmethionine decarboxylase: speD (P0H77_04790).
Step 3: S-Adenosylmethioninamine => 5'-Methylthioadenosine. S-Adenosylmethioninamine + Putrescine <=> 5'-Methylthioadenosine + Spermidine (R01920, EC 2.5.1.16). Catalysed by spermidine synthase: speE (P0H77_04795).
Step 4: 5'-Methylthioadenosine => 5-Methylthio-D-ribose. 5'-Methylthioadenosine + H2O <=> Adenine + 5-Methylthio-D-ribose (R01401, EC 3.2.2.9). Catalysed by adenosylhomocysteine nucleosidase: mtnN (P0H77_05000).
Step 5: 5-Methylthio-D-ribose => S-Methyl-5-thio-D-ribose 1-phosphate. ATP + 5-Methylthio-D-ribose <=> ADP + S-Methyl-5-thio-D-ribose 1-phosphate (R04143, EC 2.7.1.100). Catalysed by 5-methylthioribose kinase: mtnK (P0H77_07140).
* Alternative to steps 4-5: 5'-Methylthioadenosine => S-Methyl-5-thio-D-ribose 1-phosphate. 5'-Methylthioadenosine + Orthophosphate <=> Adenine + S-Methyl-5-thio-D-ribose 1-phosphate (R01402, EC 2.4.2.28). Catalysed by purine-nucleoside/S-methyl-5'-thioadenosine phosphorylase / adenosine deaminase: yfiH (P0H77_16150).
Step 6: S-Methyl-5-thio-D-ribose 1-phosphate <=> S-Methyl-5-thio-D-ribulose 1-phosphate (R04420, EC 5.3.1.23). Catalysed by methylthioribose-1-phosphate isomerase: mtnA (P0H77_07145).
Step 7: S-Methyl-5-thio-D-ribulose 1-phosphate => 2,3-Diketo-5-methylthiopentyl-1-phosphate. S-Methyl-5-thio-D-ribulose 1-phosphate <=> 2,3-Diketo-5-methylthiopentyl-1-phosphate + H2O (R07392, EC 4.2.1.109). Catalysed by methylthioribulose-1-phosphate dehydratase: P0H77_19305.
Step 8: 2,3-Diketo-5-methylthiopentyl-1-phosphate => 2-Hydroxy-3-keto-5-methylthiopentenyl-1-phosphate. Reaction R07393. No gene is listed for this step.
Step 9: 2-Hydroxy-3-keto-5-methylthiopentenyl-1-phosphate => 1,2-Dihydroxy-5-(methylthio)pent-1-en-3-one. Reaction R07394. No gene is listed for this step.
* Alternative to steps 8-9: 2,3-Diketo-5-methylthiopentyl-1-phosphate => 1,2-Dihydroxy-5-(methylthio)pent-1-en-3-one. 2,3-Diketo-5-methylthiopentyl-1-phosphate + H2O <=> 1,2-Dihydroxy-5-(methylthio)pent-1-en-3-one + Orthophosphate (R07395, EC 3.1.3.77). Catalysed by enolase-phosphatase E1: mtnC (P0H77_19295).
Step 10: 1,2-Dihydroxy-5-(methylthio)pent-1-en-3-one => 4-Methylthio-2-oxobutanoic acid. 1,2-Dihydroxy-5-(methylthio)pent-1-en-3-one + Oxygen <=> 4-Methylthio-2-oxobutanoic acid + Formate (R07364, EC 1.13.11.54). Catalysed by 1,2-dihydroxy-3-keto-5-methylthiopentene dioxygenase: P0H77_19300.
Step 11: 4-Methylthio-2-oxobutanoic acid => L-Methionine. 4-Methylthio-2-oxobutanoic acid + L-Glutamate <=> L-Methionine + 2-Oxoglutarate (R07396, EC 2.6.1.57). Catalysed by aromatic-amino-acid transaminase: tyrB (P0H77_21110).

Methionine biosynthesis, aspartate => homoserine => methionine (module M00017, complete in this genome):
Step 1: L-Aspartate => 4-Phospho-L-aspartate. ATP + L-Aspartate <=> ADP + 4-Phospho-L-aspartate (R00480, EC 2.7.2.4). Catalysed by aspartate kinase: lysC (P0H77_21290); bifunctional aspartokinase / homoserine dehydrogenase 1: thrA (P0H77_04095); bifunctional aspartokinase / homoserine dehydrogenase 2: metL (P0H77_22290).
Step 2: 4-Phospho-L-aspartate => L-Aspartate 4-semialdehyde. L-Aspartate 4-semialdehyde + Orthophosphate + NADP+ <=> 4-Phospho-L-aspartate + NADPH + H+ (R02291, EC 1.2.1.11). Catalysed by aspartate-semialdehyde dehydrogenase: asd (P0H77_01845).
Step 3: L-Aspartate 4-semialdehyde <=> L-Homoserine. L-Homoserine + NAD+ <=> L-Aspartate 4-semialdehyde + NADH + H+ (R01773, EC 1.1.1.3). Catalysed by bifunctional aspartokinase / homoserine dehydrogenase 1: thrA; bifunctional aspartokinase / homoserine dehydrogenase 2: metL. Alternatively: L-Homoserine + NADP+ <=> L-Aspartate 4-semialdehyde + NADPH + H+ (R01775, EC 1.1.1.3). Catalysed by bifunctional aspartokinase / homoserine dehydrogenase 1: thrA; bifunctional aspartokinase / homoserine dehydrogenase 2: metL.
Step 4: L-Homoserine <=> O-Succinyl-L-homoserine. Succinyl-CoA + L-Homoserine <=> CoA + O-Succinyl-L-homoserine (R01777, EC 2.3.1.46). Catalysed by homoserine O-succinyltransferase/O-acetyltransferase: metA (P0H77_21415).
Step 5: O-Succinyl-L-homoserine => L-Cystathionine. O-Succinyl-L-homoserine + L-Cysteine <=> L-Cystathionine + Succinate (R03260, EC 2.5.1.48). Catalysed by cystathionine gamma-synthase: metB (P0H77_22295).
Step 6: From the product of step 3: L-Homoserine => O-Phospho-L-homoserine. ATP + L-Homoserine <=> ADP + O-Phospho-L-homoserine (R01771, EC 2.7.1.39). Catalysed by homoserine kinase: thrB (P0H77_04100).
Step 7: O-Phospho-L-homoserine => L-Cystathionine. Reaction R13363. No gene is listed for this step.
Step 8: L-Cystathionine => L-Homocysteine. L-Cystathionine + H2O <=> L-Homocysteine + Ammonia + Pyruvate (R01286, EC 4.4.1.13). Catalysed by cysteine-S-conjugate beta-lyase: metC (P0H77_18925); cysteine-S-conjugate beta-lyase: P0H77_11615, P0H77_22565.
Step 9: L-Homocysteine => L-Methionine. 5-Methyltetrahydrofolate + L-Homocysteine <=> Tetrahydrofolate + L-Methionine (R00946, EC 2.1.1.13). Catalysed by 5-methyltetrahydrofolate--homocysteine methyltransferase: metH (P0H77_21380). Alternatively: 5-Methyltetrahydropteroyltri-L-glutamate + L-Homocysteine <=> Tetrahydropteroyltri-L-glutamate + L-Methionine (R04405, EC 2.1.1.14). Catalysed by 5-methyltetrahydropteroyltriglutamate--homocysteine methyltransferase: P0H77_19795, metE (P0H77_21775).

Cysteine biosynthesis, serine => cysteine (module M00021, complete in this genome):
Step 1: L-Serine <=> O-Acetyl-L-serine. L-Serine + Acetyl-CoA <=> O-Acetyl-L-serine + CoA (R00586, EC 2.3.1.30). Catalysed by serine O-acetyltransferase: cysE (P0H77_00985).
Step 2: O-Acetyl-L-serine + Hydrogen sulfide => L-Cysteine. O-Acetyl-L-serine + Hydrogen sulfide <=> L-Cysteine + Acetate (R00897, EC 2.5.1.47). Catalysed by cysteine synthase: cysK (P0H77_15360), P0H77_06150.

Cysteine biosynthesis, homocysteine + serine => cysteine (module M00338, complete in this genome):
Step 1: L-Serine + L-Homocysteine => L-Cystathionine. L-Serine + L-Homocysteine <=> L-Cystathionine + H2O (R01290, EC 4.2.1.22). Catalysed by cystathionine beta-synthase: P0H77_05705.
Step 2: L-Cystathionine <=> L-Cysteine. L-Cystathionine + H2O <=> L-Cysteine + Ammonia + 2-Oxobutanoate (R01001, EC 4.4.1.1). Catalysed by cystathionine gamma-lyase: P0H77_05700.

Cysteine biosynthesis, methionine => cysteine (module M00609, partly present):
Step 1: L-Methionine => S-Adenosyl-L-methionine. Reaction R00177 (metK), as in step 1 of module M00034.
Step 2: S-Adenosyl-L-methionine => S-Adenosyl-L-homocysteine. Reaction R10404. No gene is listed for this step.
Step 3: S-Adenosyl-L-homocysteine => S-Ribosyl-L-homocysteine. S-Adenosyl-L-homocysteine + H2O <=> S-Ribosyl-L-homocysteine + Adenine (R00194, EC 3.2.2.9). Catalysed by adenosylhomocysteine nucleosidase: mtnN.
Step 4: S-Ribosyl-L-homocysteine => L-Homocysteine. S-Ribosyl-L-homocysteine <=> (S)-4,5-Dihydroxypentane-2,3-dione + L-Homocysteine (R01291, EC 4.4.1.21). Catalysed by S-ribosylhomocysteine lyase: luxS (P0H77_16715).
Step 5: L-Homocysteine => L-Cystathionine. Reaction R10305. No gene is listed for this step.
Step 6: L-Cystathionine <=> L-Cysteine. Reaction R01001 (P0H77_05700), as in step 2 of module M00338.

Further reactions:
* S-Adenosyl-L-methionine => S-Adenosyl-L-homocysteine. S-Adenosyl-L-methionine + DNA cytosine <=> S-Adenosyl-L-homocysteine + 5-Methylcytosine in DNA (R04858, EC 2.1.1.37). Catalysed by DNA (cytosine-5)-methyltransferase 1: P0H77_13475.
* 1,2-Dihydroxy-5-(methylthio)pent-1-en-3-one => 3-(Methylthio)propanoate. 1,2-Dihydroxy-5-(methylthio)pent-1-en-3-one + Oxygen <=> 3-(Methylthio)propanoate + Formate + CO (R07363, EC 1.13.11.53). Catalysed by 1,2-dihydroxy-3-keto-5-methylthiopentene dioxygenase: P0H77_19300.
* L-Homoserine => O-Acetyl-L-homoserine. Acetyl-CoA + L-Homoserine <=> CoA + O-Acetyl-L-homoserine (R01776, EC 2.3.1.31). Catalysed by homoserine O-succinyltransferase/O-acetyltransferase: metA.
* O-Acetyl-L-homoserine => L-Homocysteine. O-Acetyl-L-homoserine + Thiosulfate + Thioredoxin + H+ <=> L-Homocysteine + Sulfite + Thioredoxin disulfide + Acetate (R02026). Catalysed by cystathionine gamma-synthase: metB.
* O-Acetyl-L-homoserine => L-Cystathionine. O-Acetyl-L-homoserine + L-Cysteine <=> L-Cystathionine + Acetate (R03217, EC 2.5.1.48). Catalysed by cystathionine gamma-synthase: metB.
* O-Succinyl-L-homoserine => 2-Oxobutanoate. O-Succinyl-L-homoserine + H2O <=> 2-Oxobutanoate + Succinate + Ammonia (R00999, EC 2.5.1.48). Catalysed by cystathionine gamma-synthase: metB.
* 2-Oxobutanoate <=> (S)-2-Aminobutanoate. (S)-2-Aminobutanoate + 2-Oxoglutarate <=> 2-Oxobutanoate + L-Glutamate (R10991, EC 2.6.1.42). Catalysed by branched-chain amino acid aminotransferase: P0H77_22100.
* (S)-2-Aminobutanoate => gamma-L-Glutamyl-L-2-aminobutyrate. ATP + L-Glutamate + (S)-2-Aminobutanoate <=> ADP + Orthophosphate + gamma-L-Glutamyl-L-2-aminobutyrate (R10993, EC 6.3.2.2). Catalysed by glutamate---cysteine ligase: gshA (P0H77_16720).
* O-Succinyl-L-homoserine => L-Homocysteine. O-Succinyl-L-homoserine + Hydrogen sulfide <=> L-Homocysteine + Succinate (R01288, EC 2.5.1.48). Catalysed by cystathionine gamma-synthase: metB.
* L-Cysteine <=> Pyruvate. L-Cysteine + H2O <=> Hydrogen sulfide + Pyruvate + Ammonia (R00782, EC 4.4.1.1, 4.4.1.13, 4.4.1.28). Catalysed by cystathionine gamma-lyase: P0H77_05700; cysteine-S-conjugate beta-lyase: metC; cysteine-S-conjugate beta-lyase: P0H77_11615, P0H77_22565; L-cysteine desulfidase: P0H77_06150.
* 3-Sulfino-L-alanine => 3-Sulfinylpyruvate. 3-Sulfino-L-alanine + 2-Oxoglutarate <=> 3-Sulfinylpyruvate + L-Glutamate (R02619, EC 2.6.1.1). Catalysed by aspartate aminotransferase: P0H77_08745.
* Mercaptopyruvate => 3-Mercaptolactate. 3-Mercaptolactate + NAD+ <=> Mercaptopyruvate + NADH + H+ (R03104, EC 1.1.1.27). Catalysed by L-lactate dehydrogenase: P0H77_11255.
* Mercaptopyruvate => Pyruvate. Mercaptopyruvate + Thioredoxin <=> Hydrogen sulfide + Pyruvate + Thioredoxin disulfide (R03105, EC 2.8.1.2). Catalysed by thiosulfate/3-mercaptopyruvate sulfurtransferase: sseA (P0H77_15820).
* L-Cysteine <=> Mercaptopyruvate. L-Cysteine + 2-Oxoglutarate <=> Mercaptopyruvate + Glutamate (R00896, EC 2.6.1.1). Catalysed by aspartate aminotransferase: P0H77_08745.
* L-Cysteate <=> 3-Sulfopyruvate. L-Cysteate + 2-Oxoglutarate <=> 3-Sulfopyruvate + L-Glutamate (R02433, EC 2.6.1.1). Catalysed by aspartate aminotransferase: P0H77_08745.
* L-Cysteate => HSO3- + Pyruvate. L-Cysteate + H2O <=> Pyruvate + HSO3- + Ammonia (R07634, EC 4.4.1.25). Catalysed by L-cysteate sulfo-lyase: P0H77_20575.
* L-Cysteine <=> D-Cysteine (R00903, EC 5.1.1.10). Catalysed by amino-acid racemase: P0H77_17520.
* D-Cysteine => Pyruvate. D-Cysteine + H2O <=> Hydrogen sulfide + Ammonia + Pyruvate (R01874, EC 4.4.1.15). Catalysed by D-cysteine desulfhydrase: dcyD (P0H77_13290).
* L-Cystine => Thiocysteine. L-Cystine + H2O <=> Pyruvate + Ammonia + Thiocysteine (R02408, EC 4.4.1.1, 4.4.1.13). Catalysed by cystathionine gamma-lyase: P0H77_05700; cysteine-S-conjugate beta-lyase: metC; cysteine-S-conjugate beta-lyase: P0H77_11615, P0H77_22565.
* L-Serine => Dehydroalanine. L-Serine <=> Dehydroalanine + H2O (R00590, EC 4.3.1.17). Catalysed by L-serine dehydratase: sdaA (P0H77_12670), P0H77_17310, tdcG (P0H77_19645).
* O-Phospho-L-serine <=> 3-Phosphonooxypyruvate. O-Phospho-L-serine + 2-Oxoglutarate <=> 3-Phosphonooxypyruvate + L-Glutamate (R04173, EC 2.6.1.52). Catalysed by phosphoserine aminotransferase: serC (P0H77_08640).
* 3-Phosphonooxypyruvate <=> 3-Phospho-D-glycerate. 3-Phospho-D-glycerate + NAD+ <=> 3-Phosphonooxypyruvate + NADH + H+ (R01513, EC 1.1.1.95). Catalysed by D-3-phosphoglycerate dehydrogenase / 2-oxoglutarate reductase: serA (P0H77_17855).
* O-Phospho-L-serine => L-Cysteine. O-Phospho-L-serine + Hydrogen sulfide <=> L-Cysteine + Orthophosphate (R07274, EC 2.5.1.47). Catalysed by cysteine synthase: cysK, P0H77_06150.
* O-Acetyl-L-serine => S-Sulfo-L-cysteine. O-Acetyl-L-serine + Thiosulfate <=> S-Sulfo-L-cysteine + Acetate (R03132, EC 2.5.1.144). Catalysed by S-sulfo-L-cysteine synthase (O-acetyl-L-serine-dependent): cysM (P0H77_15385).
* L-Methionine S-oxide => L-Methionine. L-Methionine + Thioredoxin disulfide + H2O <=> L-Methionine S-oxide + Thioredoxin (R02025, EC 1.8.4.14). Catalysed by L-methionine (R)-S-oxide reductase: P0H77_12775.
* (2R)-3-Sulfolactate <=> 3-Sulfopyruvate. (2R)-3-Sulfolactate + NAD+ <=> 3-Sulfopyruvate + NADH + H+ (R07136, EC 1.1.1.37). Catalysed by malate dehydrogenase: mdh (P0H77_02835).
* D-Cysteate + H2O <=> Pyruvate + HSO3- + Ammonia (R13759). Catalysed by L-cysteate sulfo-lyase: P0H77_20575.

Compounds on the reference map, across all species:
S-Adenosyl-L-methionine; S-Adenosyl-L-homocysteine; Pyruvate; L-Alanine; L-Aspartate; Glutathione; Sulfate; L-Serine; L-Methionine; Sulfite; L-Cysteine; 2-Oxobutanoate; L-Homocysteine; 5'-Methylthioadenosine; 3-Phospho-D-glycerate; L-Homoserine; Hydrogen sulfide; Methanethiol; L-Aspartate 4-semialdehyde; L-Cystine; L-Cysteate; 3-Sulfino-L-alanine; D-Cysteine; Mercaptopyruvate; O-Acetyl-L-serine; O-Phospho-L-serine; O-Acetyl-L-homoserine; O-Phospho-L-homoserine; O-Succinyl-L-homoserine; S-Adenosylmethioninamine; 4-Methylthio-2-oxobutanoic acid; 1-Aminocyclopropane-1-carboxylate; L-Homocystine; Thiocysteine; Dehydroalanine; L-Cystathionine; (S)-2-Aminobutanoate; L-Methionine S-oxide; 4-Phospho-L-aspartate; 5-Methylthio-D-ribose; N-Formylmethionine; 3-Phosphonooxypyruvate; S-Inosyl-L-homocysteine; S-Ribosyl-L-homocysteine; S-Methyl-5-thio-D-ribose 1-phosphate; S-Methyl-5-thio-D-ribulose 1-phosphate; Nicotianamine; Aminoacyl-L-methionine; S-Glutathionyl-L-cysteine; 3-Sulfinylpyruvate; 3-Sulfopyruvate; 3-Mercaptolactate; S-Sulfo-L-cysteine; Ethylene; 3-(Methylthio)propanoate; Sulfur dioxide; 1-Deoxy-D-xylulose 5-phosphate; HSO3-; (S)-3-Sulfolactate; (2R)-3-Sulfolactate; 1,2-Dihydroxy-5-(methylthio)pent-1-en-3-one; 2,3-Diketo-5-methylthiopentyl-1-phosphate; 2-Hydroxy-3-keto-5-methylthiopentenyl-1-phosphate; N-Acyl-L-homoserine lactone; 5'-S-Methyl-5'-thioinosine; gamma-L-Glutamyl-L-2-aminobutyrate; Ophthalmate; S-Methyl-1-thio-D-xylulose 5-phosphate

Modules complete in this genome:
* Cysteine biosynthesis, serine => cysteine (M00021)
* Methionine salvage pathway (M00034)
* Cysteine biosynthesis, homocysteine + serine => cysteine (M00338)
* Methionine biosynthesis, aspartate => homoserine => methionine (M00017)

Related pathways:
* Glycolysis / Gluconeogenesis; Alanine, aspartate and glutamate metabolism; Glycine, serine and threonine metabolism; Valine, leucine and isoleucine biosynthesis; Taurine and hypotaurine metabolism; Glutathione metabolism; Pyruvate metabolism; Propanoate metabolism; Pantothenate and CoA biosynthesis; Terpenoid backbone biosynthesis; Sulfur metabolism
